Organism: Enterobacter cloacae subsp. cloacae ATCC 13047. Proteins placed by automatic annotation (unreviewed entries).

Sub-pathway: CTP from cytidine
Step 1 of 3: uridine/cytidine kinase (EC 2.7.1.48). Genes: udk (ECL_03389, A0A0H3CM16)
  cytidine + ATP = CMP + ADP + H(+) [RHEA:24674]
  uridine + ATP = UMP + ADP + H(+) [RHEA:16825]

Pathway: CTP biosynthesis via salvage pathway (pyrimidine metabolism) in Enterobacter cloacae subsp. cloacae ATCC 13047.
